Plant polysaccharide degradation in Lachnospiraceae nov ERR2221111
Subsystem of AGORA2 Lachnospiraceae nov ERR2221111, a genome-scale metabolic model of Lachnospiraceae nov ERR2221111, version 2.01. It holds 5 reactions and 10 genes.
Reactions are grouped by the subsystem they have in other AGORA2 strains.

reaction | equation | compartment | EC | gene rule | PMID
STYSGH: a-galactosidase (stachyose) | H2O + Stachyose <=> D-Galactose + Raffinose | cytoplasm | 3.2.1.22 | ERR2221111.contigs.RAST.CDS.3906 or ERR2221111.contigs.RAST.CDS.4781 or ERR2221111.contigs.RAST.CDS.4263 or ERR2221111.contigs.RAST.CDS.2358 or ERR2221111.contigs.RAST.CDS.835 | -
RAFGH: Raffinose galactohydrolase | H2O + Raffinose => D-Galactose + Sucrose | cytoplasm | 3.2.1.22 | ERR2221111.contigs.RAST.CDS.3906 or ERR2221111.contigs.RAST.CDS.835 or ERR2221111.contigs.RAST.CDS.2358 or ERR2221111.contigs.RAST.CDS.4263 or ERR2221111.contigs.RAST.CDS.4781 | -
SUCR: sucrose hydrolyzing enzyme | H2O + Sucrose => D-Fructose + D-glucose | cytoplasm | 3.2.1.26 | ERR2221111.contigs.RAST.CDS.4261 or ERR2221111.contigs.RAST.CDS.4262 | -
RAFH: raffinose hydrolyzing enzyme | H2O + Raffinose => D-Fructose + Melibiose | cytoplasm | 3.2.1.26 | ERR2221111.contigs.RAST.CDS.5764 or ERR2221111.contigs.RAST.CDS.5856 or ERR2221111.contigs.RAST.CDS.786 | -
GALS3: a-galactosidase (melibiose) | H2O + Melibiose => D-Galactose + D-glucose | cytoplasm | 3.2.1.22 | ERR2221111.contigs.RAST.CDS.2358 or ERR2221111.contigs.RAST.CDS.835 or ERR2221111.contigs.RAST.CDS.4263 or ERR2221111.contigs.RAST.CDS.4781 or ERR2221111.contigs.RAST.CDS.3906 | -